D-ribose degradation in Brumicola pallidula DSM 14239 = ACAM 615

Class: Carbohydrate metabolism. Proteins placed by automatic annotation (unreviewed entries).

Sub-pathway: D-ribose 5-phosphate from beta-D-ribopyranose
Step 2 of 2: ribokinase (EC 2.7.1.15). Genes: rbsK (GPAL_2718, K6Y9Z5)
  D-ribose + ATP = D-ribose 5-phosphate + ADP + H(+) [RHEA:13697]
